GMP biosynthesis in Vagococcus coleopterorum

Class: Purine metabolism. Proteins placed by automatic annotation (unreviewed entries).

Sub-pathway: GMP from XMP (L-Gln route)
Step 1 of 1: GMP synthase (glutamine-hydrolyzing) (EC 6.3.5.2). Genes: guaA (G7081_01410, A0A6G8ALI5)
  XMP + L-glutamine + ATP + H2O = GMP + L-glutamate + AMP + diphosphate + 2 H(+) [RHEA:11680]
